# Efferocytosis - Trachymyrmex cornetzi
KEGG pathway tcz04148
Organism: Trachymyrmex cornetzi (Eukaryotes > Animals > Insects > Hymenoptera)
Genes are placed on KEGG's reference pathway by orthology. The organism may not use every step.
Only part of this genome's gene assignments is listed here.
Class: Cellular Processes > Transport and catabolism

Interactions and regulation (reference wiring, genes placed by orthology):
108768743 [ANO4] changes state to Phosphatidylserine.
ATP8A/108762811 [ATP11] binds CDC50.
ATP8A/108762811 [ATP11] changes state to Phosphatidylserine.
Prostaglandin E2 activates 108770451 [PTGER4].
108770451 [PTGER4] indirectly activates CrebB.
drpr binds 108765978 [GULP1].
hop phosphorylates rl.
Dsor1 phosphorylates rl.
rl indirectly induces expression of SERCA.
SERCA indirectly inhibits CaMKII.
CaMKII phosphorylates 108767944 [P38].
108767944 [P38] phosphorylates MAPk-Ak2.
Crk activates mbc by binding.
Ced-12 binds mbc.
Rab5 binds Vps8 group (Vps8, Vps11, Vps16A, dor, car).
Mkp3 inhibits rl.
Vps11 group (Vps11, Vps16A, dor, car, Vps39, lt) binds Rab7.

Genes:
108761101: lipase 3-like [K01052; EC 3.1.1.13]
108765426: lipase 3-like [K01052; EC 3.1.1.13]
108767960: lipase 3-like [K01052; EC 3.1.1.13]
arg (108764043): arginase [K01476; EC 3.5.3.1]
108770451: prostaglandin E receptor 4 [K04261]
Dsor1 (108761410): mitogen-activated protein kinase kinase 1 [K04368; EC 2.7.12.2]
rl (108766126): mitogen-activated protein kinase 1/3 [K04371; EC 2.7.11.24]
108763259: caspase-1-like [K04397; EC 3.4.22.60]
Crk (108759977): C-crk adapter molecule crk [K04438]
108767944: p38 MAP kinase [K04441; EC 2.7.11.24]
MAPk-Ak2 (108767706): mitogen-activated protein kinase-activated protein kinase 2 [K04443; EC 2.7.11.1]
hop (108757948): Janus kinase 2 [K04447; EC 2.7.10.2]
Mkp3 (108764278): dual specificity protein phosphatase [K04459; EC 3.1.3.16, 3.1.3.48]
CaMKII (108769707): calcium/calmodulin-dependent protein kinase (CaM kinase) II [K04515; EC 2.7.11.17]
Sk2 (108767339): sphingosine kinase [K04718; EC 2.7.1.91]
ldd (108768868): ATP-binding cassette, subfamily A (ABC1), member 1 [K05641]
Fak (108767451): focal adhesion kinase 1 [K05725; EC 2.7.10.2]
SERCA (108766393): P-type Ca2+ transporter type 2A [K05853; EC 7.2.2.10]
CrebB (108763193): cyclic AMP-responsive element-binding protein 1 [K05870]
Tace (108768605): disintegrin and metalloproteinase domain-containing protein 17 [K06059; EC 3.4.24.86]
108769538: lysophospholipase III [K06129; EC 3.1.1.5]
108766576: tyrosine-protein phosphatase non-receptor type 11 [K07293; EC 3.1.3.48]
Rab14 (108764615): Ras-related protein Rab-14 [K07881]
Rab5 (108760441): Ras-related protein Rab-5B [K07888]
Rab7 (108768619): Ras-related protein Rab-7A [K07897; EC 3.6.5.2]
Calr (108767872): calreticulin [K08057]
sima (108757676): hypoxia-inducible factor 1 alpha [K08268]
whd (108759787): carnitine O-palmitoyltransferase 1, liver isoform [K08765; EC 2.3.1.21]
tgo (108762437): aryl hydrocarbon receptor nuclear translocator [K09097]
exd (108764949): pre-B-cell leukemia transcription factor 1 [K09355]
Ced-12 (108762835): engulfment and cell motility protein 1 [K12366]
mbc (108769961): dedicator of cytokinesis protein 1 [K13708]
ATP8A (108759846): phospholipid-transporting ATPase [K14802; EC 7.6.2.1]
iPLA2-VIA (108770624): calcium-independent phospholipase A2 [K16343; EC 3.1.1.4]
108768743: anoctamin-4 [K19499]
Vps8 (108766582): vacuolar protein sorting-associated protein 8 [K20178]
Vps11 (108769251): vacuolar protein sorting-associated protein 11 [K20179]
Vps16A (108763510): vacuolar protein sorting-associated protein 16 [K20180]
dor (108767786): vacuolar protein sorting-associated protein 18 [K20181]
car (108758674): vacuolar protein sorting-associated protein 33A [K20182]
Vps39 (108765243): Vam6/Vps39-like protein vacuolar protein sorting-associated protein 39 [K20183]
lt (108770952): vacuolar protein sorting-associated protein 41 [K20184]
108765978: PTB domain-containing engulfment adapter protein 1 [K23285]
drpr (108762972): multiple epidermal growth factor-like domains protein 10/11 [K24068]
108762811: phospholipid-transporting ATPase [K26934; EC 7.6.2.1]
CDC50 (108763624): cell cycle control protein 50 [K26935]
